Organism: Gymnopus androsaceus JB14. Proteins placed by automatic annotation (unreviewed entries).

Other members. Genes: BT96DRAFT_916211 (A0A6A4I989), BT96DRAFT_961861 (A0A6A4IKK5)

Pathway: N-glycan degradation (glycan metabolism) in Gymnopus androsaceus JB14.
